# D-Amino acid metabolism - Watersipora subatra (red ripple bryozoan)
KEGG pathway wsb00470
Organism: Watersipora subatra (red ripple bryozoan) (Eukaryotes > Animals > other Protostomes > Bryozoa)
The steps and any description are KEGG's general ones. This genome's genes are matched to them by orthology.
Only part of this genome's gene assignments is listed here.
Class: Metabolism > Metabolism of other amino acids

[Reactions]
- L-Serine <=> D-Serine (R00589, EC 5.1.1.18). Catalysed by serine racemase: 137396340.
